Arrdc1
Organism: Mus musculus (translated from human by orthology)
Identifier: Q99KN1
Protein name: Arrestin domain-containing protein 1

Regulation collected from pathway and interaction resources:
- Binding partners, no direction known: Itch [HINT, IntAct, Lit-BM-17; PMID 21191027, 23236378, 23886940, 33961781, 38270169, 26186194]; Klhl12 [HINT, HuRI, IntAct; PMID 38270169, 32296183]; Nedd4 [HINT, Lit-BM-17; PMID 21191027, 33961781, 38270169, 26186194]; Tsg101 [HINT, Lit-BM-17; PMID 21191027, 22315426, 33961781, 38270169]; Wwp1 [HINT, HuRI, IntAct, Lit-BM-17; PMID 21191027, 33961781, 38270169, 32296183]; Wwp2 [HINT, HuRI, IntAct, Lit-BM-17; PMID 21191027, 23236378, 33961781, 38270169, 32296183, 22315426, 26186194]